Phosphatidylethanolamine biosynthesis in Pseudothauera rhizosphaerae

Class: Phospholipid metabolism. Proteins placed by automatic annotation (unreviewed entries).

Sub-pathway: phosphatidylethanolamine from CDP-diacylglycerol
Step 2 of 2: phosphatidylserine decarboxylase (EC 4.1.1.65). Genes: psd (E6O51_13685, A0A4S4ALT2)
  a 1,2-diacyl-sn-glycero-3-phospho-L-serine + H(+) = a 1,2-diacyl-sn-glycero-3-phosphoethanolamine + CO2 [RHEA:20828]
